FMN biosynthesis in Faucicola osloensis

Class: Cofactor biosynthesis. Proteins placed by automatic annotation (unreviewed entries).

Sub-pathway: FMN from riboflavin (ATP route)
Step 1 of 1: riboflavin kinase (EC 2.7.1.26); FAD synthase (EC 2.7.7.2). Genes: ribF (NCTC10465_00682, A0A378Q8D8)
  riboflavin + ATP = FMN + ADP + H(+) [RHEA:14357]
  FMN + ATP + H(+) = FAD + diphosphate [RHEA:17237]
